Organism: Ilumatobacter coccineus YM16-304. Proteins placed by automatic annotation (unreviewed entries).

Sub-pathway: L-serine from 3-phospho-D-glycerate
Step 1 of 3: phosphoglycerate dehydrogenase (EC 1.1.1.95); 2-oxoglutarate reductase (EC 1.1.1.399). Genes: serA (YM304_12700, A0A6C7DZR6)
  (2R)-3-phosphoglycerate + NAD(+) = 3-phosphooxypyruvate + NADH + H(+) [RHEA:12641]
  (R)-2-hydroxyglutarate + NAD(+) = 2-oxoglutarate + NADH + H(+) [RHEA:49612]
Step 2 of 3: phosphoserine transaminase (EC 2.6.1.52). Genes: serC (YM304_11530, A0A6C7E365)
  O-phospho-L-serine + 2-oxoglutarate = 3-phosphooxypyruvate + L-glutamate [RHEA:14329]
  4-(phosphooxy)-L-threonine + 2-oxoglutarate = (R)-3-hydroxy-2-oxo-4-phosphooxybutanoate + L-glutamate [RHEA:16573]

Pathway: L-serine biosynthesis (amino-acid biosynthesis) in Ilumatobacter coccineus YM16-304.
